Pathway: Terpenoid backbone biosynthesis - Clostridium drakei
KEGG pathway cdrk00900
Organism: Clostridium drakei (Prokaryotes > Bacteria > Clostridia > Clostridium)
Derived from the reference map by orthology, which does not show that the pathway is active here.
Class: Metabolism > Metabolism of terpenoids and polyketides

Terpenoids, also known as isoprenoids, are a large class of natural products consisting of isoprene (C5) units. There are two biosynthetic pathways, the mevalonate pathway and the non-mevalonate pathway or the MEP/DOXP pathway, for the terpenoid building blocks: isopentenyl diphosphate (IPP) and dimethylallyl diphosphate (DMAPP). The action of prenyltransferases then generates higher-order building blocks: geranyl diphosphate (GPP), farsenyl diphosphate (FPP), and geranylgeranyl diphosphate (GGPP), which are the precursors of monoterpenoids (C10), sesquiterpenoids (C15), and diterpenoids (C20), respectively. Condensation of these building blocks gives rise to the precursors of sterols (C30) and carotenoids (C40). The MEP/DOXP pathway is absent in higher animals and fungi, but in green plants the MEP/DOXP and mevalonate pathways co-exist in separate cellular compartments. The MEP/DOXP pathway, operating in the plastids, is responsible for the formation of essential oil monoterpenes and linalyl acetate, some sesquiterpenes, diterpenes, and carotenoids and phytol. The mevalonate pathway, operating in the cytosol, gives rise to triterpenes, sterols, and most sesquiterpenes.

C5 isoprenoid biosynthesis, non-mevalonate pathway (module M00096, complete in this genome)
1. D-Glyceraldehyde 3-phosphate + Pyruvate <=> 1-Deoxy-D-xylulose 5-phosphate. Pyruvate + D-Glyceraldehyde 3-phosphate <=> 1-Deoxy-D-xylulose 5-phosphate + CO2 (R05636, EC 2.2.1.7). Catalysed by 1-deoxy-D-xylulose-5-phosphate synthase: B9W14_04570.
2. 1-Deoxy-D-xylulose 5-phosphate => 2-C-Methyl-D-erythritol 4-phosphate. 2-C-Methyl-D-erythritol 4-phosphate + NADP+ <=> 1-Deoxy-D-xylulose 5-phosphate + NADPH + H+ (R05688, EC 1.1.1.267). Catalysed by 1-deoxy-D-xylulose-5-phosphate reductoisomerase: B9W14_05620.
3. 2-C-Methyl-D-erythritol 4-phosphate => 4-(Cytidine 5'-diphospho)-2-C-methyl-D-erythritol. 2-C-Methyl-D-erythritol 4-phosphate + CTP <=> 4-(Cytidine 5'-diphospho)-2-C-methyl-D-erythritol + Diphosphate (R05633, EC 2.7.7.60). Catalysed by 2-C-methyl-D-erythritol 4-phosphate cytidylyltransferase: B9W14_23740.
4. 4-(Cytidine 5'-diphospho)-2-C-methyl-D-erythritol => 2-Phospho-4-(cytidine 5'-diphospho)-2-C-methyl-D-erythritol. 4-(Cytidine 5'-diphospho)-2-C-methyl-D-erythritol + ATP <=> 2-Phospho-4-(cytidine 5'-diphospho)-2-C-methyl-D-erythritol + ADP (R05634, EC 2.7.1.148). Catalysed by 4-diphosphocytidyl-2-C-methyl-D-erythritol kinase: B9W14_25360.
5. 2-Phospho-4-(cytidine 5'-diphospho)-2-C-methyl-D-erythritol => 2-C-Methyl-D-erythritol 2,4-cyclodiphosphate. 2-Phospho-4-(cytidine 5'-diphospho)-2-C-methyl-D-erythritol <=> 2-C-Methyl-D-erythritol 2,4-cyclodiphosphate + CMP (R05637, EC 4.6.1.12). Catalysed by 2-C-methyl-D-erythritol 2,4-cyclodiphosphate synthase: B9W14_25025.
6. 2-C-Methyl-D-erythritol 2,4-cyclodiphosphate => 1-Hydroxy-2-methyl-2-butenyl 4-diphosphate. 2-C-Methyl-D-erythritol 2,4-cyclodiphosphate + 2 Reduced ferredoxin <=> 1-Hydroxy-2-methyl-2-butenyl 4-diphosphate + H2O + 2 Oxidized ferredoxin (R08689, EC 1.17.7.1). Catalysed by (E)-4-hydroxy-3-methylbut-2-enyl-diphosphate synthase: B9W14_05630. Alternatively: 1-Hydroxy-2-methyl-2-butenyl 4-diphosphate + H2O + Oxidized flavodoxin <=> 2-C-Methyl-D-erythritol 2,4-cyclodiphosphate + Reduced flavodoxin (R10859, EC 1.17.7.3). Catalysed by (E)-4-hydroxy-3-methylbut-2-enyl-diphosphate synthase: B9W14_05630.
7. 1-Hydroxy-2-methyl-2-butenyl 4-diphosphate => Isopentenyl diphosphate. Reaction R05884. No gene is listed for this step.
8. Isopentenyl diphosphate <=> Dimethylallyl diphosphate (R01123, EC 5.3.3.2). Catalysed by isopentenyl-diphosphate Delta-isomerase: B9W14_03000.

C10-C20 isoprenoid biosynthesis, bacteria (module M00364, complete in this genome)
1. Dimethylallyl diphosphate + Isopentenyl diphosphate => Geranyl diphosphate. Dimethylallyl diphosphate + Isopentenyl diphosphate <=> Diphosphate + Geranyl diphosphate (R01658, EC 2.5.1.1). Catalysed by geranylgeranyl diphosphate synthase, type II: B9W14_04555.
2. Geranyl diphosphate + Isopentenyl diphosphate => trans,trans-Farnesyl diphosphate. Geranyl diphosphate + Isopentenyl diphosphate <=> Diphosphate + trans,trans-Farnesyl diphosphate (R02003, EC 2.5.1.10). Catalysed by geranylgeranyl diphosphate synthase, type II: B9W14_04555.
3. trans,trans-Farnesyl diphosphate + Isopentenyl diphosphate => Geranylgeranyl diphosphate. trans,trans-Farnesyl diphosphate + Isopentenyl diphosphate <=> Diphosphate + Geranylgeranyl diphosphate (R02061, EC 2.5.1.29). Catalysed by geranylgeranyl diphosphate synthase, type II: B9W14_04555.

Further reactions
* Acetyl-CoA <=> Acetoacetyl-CoA. 2 Acetyl-CoA <=> CoA + Acetoacetyl-CoA (R00238, EC 2.3.1.9). Catalysed by acetyl-CoA C-acetyltransferase: B9W14_22460, B9W14_06725, B9W14_01135, B9W14_06505.
* trans-Anhydromevalonate 5-phosphate => Isopentenyl phosphate. trans-Anhydromevalonate 5-phosphate <=> Isopentenyl phosphate + CO2 (R12895, EC 4.1.1.126). Catalysed by flavin prenyltransferase: B9W14_12480.
* trans,trans-Farnesyl diphosphate => di-trans,poly-cis-Undecaprenyl diphosphate. trans,trans-Farnesyl diphosphate + 8 Isopentenyl diphosphate <=> di-trans,poly-cis-Undecaprenyl diphosphate + 8 Diphosphate (R06447, EC 2.5.1.31). Catalysed by undecaprenyl diphosphate synthase: B9W14_05610, B9W14_18200, B9W14_12065.

Other genes on the map
* B9W14_12030: 4-hydroxy-3-methylbut-2-enyl diphosphate reductase [K02945]

Modules complete in this genome
* C10-C20 isoprenoid biosynthesis, bacteria (M00364)
* C5 isoprenoid biosynthesis, non-mevalonate pathway (M00096)
